L-methionine salvage from L-homocysteine in Schizocladia ischiensis
Subsystem of phaeogem Schizocladia ischiensis, a genome-scale metabolic model of Schizocladia ischiensis. It holds 3 reactions and 11 genes.

reaction | equation | compartment | EC | gene rule | PMID
2.1.1.5-RXN: Trimethylaminoacetate:L-homosysteine S-methyltransferase | L-homocysteine + glycine betaine → L-methionine + N,N-dimethylglycine | cytosol | - | S_ischiensis_contig40_12353_1 | -
HOMOCYSMETB12-RXN: 5-Methyltetrahydrofolate:L-homocysteine S-methyltransferase | a 5-methyltetrahydrofolate + L-homocysteine → L-methionine + a tetrahydrofolate | cytosol | - | S_ischiensis_contig69_17908_1 | -
MMUM-RXN: Homocysteine Methyltransferase | S-methyl-L-methionine + L-homocysteine → H+ + 2 L-methionine | cytosol | - | (S_ischiensis_contig40_12353_1) or (S_ischiensis_contig43_12922_1 and S_ischiensis_contig77_19028_1) or (S_ischiensis_contig69_17883_1 and S_ischiensis_contig7_18324_1 and S_ischiensis_contig7_18323_1 and S_ischiensis_contig2_5699_1 and S_ischiensis_contig2_5698_1 and S_ischiensis_contig11_2178_1) or (S_ischiensis_contig33_10505_1) | -

Genes: S_ischiensis_contig40_12353_1, S_ischiensis_contig69_17908_1, S_ischiensis_contig43_12922_1, S_ischiensis_contig77_19028_1, S_ischiensis_contig69_17883_1, S_ischiensis_contig7_18324_1, S_ischiensis_contig7_18323_1, S_ischiensis_contig2_5699_1, S_ischiensis_contig2_5698_1, S_ischiensis_contig11_2178_1, S_ischiensis_contig33_10505_1